# Shcbp1l
Organism: Rattus norvegicus (translated from human by orthology)
Identifier: B1H291

Regulation collected from pathway and interaction resources:
A0A0G2JSI8 regulates transcription of Shcbp1l [HTRIdb; PMID 20610535]